Pavir.9NG141800 targets (part 12 of 12)
Panicum virgatum, PlantRegMap

Genes with the motif in their promoter, continued:
Pavir.8KG299400, Pavir.8KG028100, Pavir.5NG322200, Pavir.5NG359100, Pavir.2KG310100, Pavir.7NG411300, Pavir.J327100, Pavir.5NG250300, Pavir.4KG067500, Pavir.2KG089100, Pavir.5KG770200, Pavir.5KG030100, Pavir.5KG425000, Pavir.1KG546100, Pavir.6KG228000, Pavir.2NG096000, Pavir.5KG350600, Pavir.8NG149600, Pavir.5NG035100, Pavir.4KG272400, Pavir.3KG044000, Pavir.5KG782300, Pavir.J615900, Pavir.2NG220800, Pavir.9KG597100,
Pavir.J485300, Pavir.3KG396400, Pavir.1KG401400, Pavir.5NG640000, Pavir.3KG266400, Pavir.9NG478400, Pavir.5NG592500, Pavir.1KG535300, Pavir.3KG341600, Pavir.5KG554200, Pavir.2NG525200, Pavir.2KG302700, Pavir.9KG309700, Pavir.2NG088500, Pavir.6NG175500, Pavir.2KG071400, Pavir.1NG099400, Pavir.3KG485000, Pavir.4KG166900, Pavir.2KG017700, Pavir.9NG147000, Pavir.2NG600000, Pavir.3KG571400, Pavir.4KG350500, Pavir.5KG168700,
Pavir.9NG720500, Pavir.5NG282100, Pavir.2KG269500, Pavir.3KG168400, Pavir.8NG271900, Pavir.1KG110200, Pavir.8KG285100, Pavir.4NG240900, Pavir.9KG439300, Pavir.1NG291400, Pavir.9KG041800, Pavir.5NG145000, Pavir.3KG552700, Pavir.7KG291300, Pavir.3NG242400, Pavir.8NG249500, Pavir.1KG080300, Pavir.2KG232500, Pavir.5KG362400, Pavir.5KG069600, Pavir.9KG559600, Pavir.3KG453500, Pavir.9KG594000, Pavir.J666400, Pavir.2KG144100,
Pavir.J478200, Pavir.8KG159100, Pavir.4NG048900, Pavir.7KG239400, Pavir.2NG194700, Pavir.4NG136900, Pavir.9KG310900, Pavir.2NG211100, Pavir.9NG642300, Pavir.1NG551700, Pavir.5NG218000, Pavir.5KG176200, Pavir.1KG265600, Pavir.3NG149900, Pavir.9KG270500, Pavir.2NG349100, Pavir.6KG368800, Pavir.5NG147500, Pavir.2NG475100, Pavir.4KG214100, Pavir.1KG266900, Pavir.7NG383700, Pavir.9KG134800, Pavir.9NG525700, Pavir.9NG068500,
Pavir.9NG069400, Pavir.7KG383900, Pavir.7KG101300, Pavir.J166000, Pavir.2NG361400, Pavir.2NG344900, Pavir.1KG084200, Pavir.2KG472600, Pavir.7KG336000, Pavir.2KG405900, Pavir.7NG003300, Pavir.5NG157300, Pavir.3KG424800, Pavir.1KG258100, Pavir.3NG297100, Pavir.2KG231400, Pavir.1NG461800, Pavir.4NG104200, Pavir.4KG114400, Pavir.1KG170200, Pavir.6NG231400, Pavir.5KG234900, Pavir.3KG006200, Pavir.4KG258600, Pavir.7KG018600,
Pavir.9NG027400, Pavir.2KG539600, Pavir.5KG515000, Pavir.J492600, Pavir.2KG447400, Pavir.9NG304000, Pavir.7NG292000, Pavir.4NG029500, Pavir.7KG334500, Pavir.2NG578600, Pavir.6KG413900, Pavir.1KG001800, Pavir.2KG249800, Pavir.3KG179700, Pavir.3KG210700, Pavir.8NG127400, Pavir.J123300, Pavir.3KG266500, Pavir.9KG182000, Pavir.9NG159800, Pavir.1NG547200, Pavir.8NG287500, Pavir.1KG547200, Pavir.5KG397200, Pavir.7KG326600,
Pavir.3KG283500, Pavir.5KG233300, Pavir.3KG478600, Pavir.4KG174900, Pavir.9NG706600, Pavir.2KG549900, Pavir.1KG356900, Pavir.9NG251900, Pavir.7NG308100, Pavir.1KG501300, Pavir.3NG267400, Pavir.7NG440100, Pavir.1KG171100, Pavir.4KG357000, Pavir.5KG113000, Pavir.4NG056300, Pavir.2KG004100, Pavir.2NG025400, Pavir.1NG214700, Pavir.3NG193700, Pavir.7NG244500, Pavir.3KG038700, Pavir.7NG222500, Pavir.7KG034100, Pavir.8KG223600,
Pavir.J587100, Pavir.1NG011400, Pavir.9KG267400, Pavir.1KG168800, Pavir.6KG367900, Pavir.8KG354200, Pavir.3NG065800, Pavir.7NG333900, Pavir.3KG024800, Pavir.8NG135300, Pavir.7NG374000, Pavir.1KG371400, Pavir.9KG254500, Pavir.2KG302100, Pavir.9KG280000, Pavir.7KG044100, Pavir.2KG287900, Pavir.5KG552700, Pavir.8KG386700, Pavir.3KG325900, Pavir.7KG372500, Pavir.J698200, Pavir.1NG273700, Pavir.5KG461300, Pavir.2NG579000,
Pavir.2NG275600, Pavir.1NG215200, Pavir.3KG545500, Pavir.2KG450800, Pavir.1KG209500, Pavir.J339700, Pavir.2KG162500, Pavir.8KG220000, Pavir.J689300, Pavir.9KG577500, Pavir.3NG130800, Pavir.9NG202000, Pavir.1KG218000, Pavir.7KG407700, Pavir.5NG463900, Pavir.1NG365800, Pavir.9NG514300, Pavir.3KG408000, Pavir.3KG435900, Pavir.5KG528400, Pavir.6KG409400, Pavir.3KG066200, Pavir.9NG431600, Pavir.2KG484600, Pavir.3KG447000,
Pavir.5KG429200, Pavir.3NG052900, Pavir.2KG264900, Pavir.8KG222600, Pavir.3NG315600, Pavir.9KG486300, Pavir.6KG272400, Pavir.7NG424700, Pavir.9KG260500, Pavir.J653200, Pavir.5NG622300, Pavir.1NG463900, Pavir.7KG301800, Pavir.1NG396200, Pavir.4KG190500, Pavir.2NG442600, Pavir.4KG062400, Pavir.1KG205800, Pavir.9NG832200, Pavir.4KG102500, Pavir.7NG118700, Pavir.9KG230500, Pavir.9KG509300, Pavir.6KG235600, Pavir.9NG008500,
Pavir.8NG176000, Pavir.5NG442900, Pavir.4NG183000, Pavir.9KG633500, Pavir.J211800, Pavir.8NG131000, Pavir.7KG253700, Pavir.9KG528900, Pavir.2NG127400, Pavir.4NG107000, Pavir.9KG577200, Pavir.6KG005000, Pavir.6KG169400, Pavir.4KG251200, Pavir.6KG069800, Pavir.4NG207900, Pavir.2KG329400, Pavir.5NG125500, Pavir.J454100, Pavir.2NG123000, Pavir.9NG815900, Pavir.J539500, Pavir.4KG343300, Pavir.2KG163700, Pavir.7KG313900,
Pavir.6NG307600, Pavir.4NG099800, Pavir.2KG014000, Pavir.2KG553600, Pavir.1KG555300, Pavir.5KG780400, Pavir.1KG374100, Pavir.4KG061800, Pavir.5NG211100, Pavir.J026200, Pavir.5KG259900, Pavir.2KG161600, Pavir.6KG175700, Pavir.8KG066400, Pavir.5KG663000, Pavir.7NG168300, Pavir.4NG314100, Pavir.6KG293000, Pavir.J415100, Pavir.J749900, Pavir.5KG092500, Pavir.3NG150000, Pavir.1NG139900, Pavir.5NG089600, Pavir.9NG315200,
Pavir.4NG150000, Pavir.3NG240600, Pavir.3NG284700, Pavir.7NG071800, Pavir.3KG194900, Pavir.3KG496800, Pavir.5KG282100, Pavir.7NG333200, Pavir.9NG481300, Pavir.9NG371700, Pavir.5NG078400, Pavir.9NG307000, Pavir.3KG182300, Pavir.5NG162600, Pavir.6NG018500, Pavir.2KG431300, Pavir.5KG309000, Pavir.7NG183700, Pavir.6KG213200, Pavir.5NG426200, Pavir.9NG249900, Pavir.J150900, Pavir.J538100, Pavir.9NG804300, Pavir.8NG316000,
Pavir.3KG111200, Pavir.3NG044000, Pavir.7NG194800, Pavir.7NG117400, Pavir.7KG131900, Pavir.9KG292500, Pavir.9KG073700, Pavir.4KG043600, Pavir.9NG790900, Pavir.2KG578100, Pavir.4NG327400, Pavir.9NG123800, Pavir.9NG127100, Pavir.8NG075800, Pavir.8KG350500, Pavir.5KG756800, Pavir.J598400, Pavir.5KG045800, Pavir.1NG246200, Pavir.5KG379900, Pavir.1KG252000, Pavir.2NG607300, Pavir.3NG307600, Pavir.9KG341300, Pavir.J246400,
Pavir.8KG094800, Pavir.2KG110200, Pavir.8KG335500, Pavir.1NG538500, Pavir.1NG139300, Pavir.5KG284200, Pavir.5KG447600, Pavir.2KG178500, Pavir.9KG133100, Pavir.8KG046700, Pavir.4NG290300, Pavir.1NG493500, Pavir.3KG085600, Pavir.9NG089600, Pavir.6KG327800, Pavir.5KG360900, Pavir.J677300, Pavir.7NG372400, Pavir.6KG022800, Pavir.8KG009600, Pavir.1KG518300, Pavir.7KG381700, Pavir.9NG394400, Pavir.2NG028500, Pavir.9KG079800,
Pavir.9NG350900, Pavir.6KG128300, Pavir.8NG014500, Pavir.4NG333800, Pavir.J219700, Pavir.2KG170800, Pavir.2KG138200, Pavir.5KG488900, Pavir.6NG286300, Pavir.5NG194600, Pavir.2KG479900, Pavir.2NG313800, Pavir.5NG159300, Pavir.5NG125200, Pavir.8KG184000, Pavir.4NG283400, Pavir.7NG014500, Pavir.6KG050400, Pavir.2KG097200, Pavir.1NG487200, Pavir.8KG395300, Pavir.8KG368000, Pavir.7KG106600, Pavir.9KG042400, Pavir.6NG096500,
Pavir.7KG278300, Pavir.3NG228200, Pavir.9KG416900, Pavir.2NG174900, Pavir.1NG088700, Pavir.3NG233500, Pavir.3KG325400, Pavir.2KG192100, Pavir.3NG312200, Pavir.6KG383500, Pavir.J780100, Pavir.2NG165600, Pavir.1NG070800, Pavir.9NG710200, Pavir.3NG193100, Pavir.5NG468500, Pavir.5NG259600, Pavir.8NG213900, Pavir.7NG084500, Pavir.2NG471200, Pavir.2NG496100, Pavir.J050200, Pavir.5KG312600, Pavir.8NG106000, Pavir.4NG331800,
Pavir.7NG443100, Pavir.7NG065900, Pavir.5KG140800, Pavir.9KG366500, Pavir.5KG004600, Pavir.2NG511700, Pavir.7NG190000, Pavir.6NG238800, Pavir.1KG303400, Pavir.3NG075300, Pavir.9KG624300, Pavir.9NG355600, Pavir.9NG316300, Pavir.9NG495700, Pavir.7KG183400, Pavir.5KG216000, Pavir.7KG063200, Pavir.9NG319200, Pavir.2KG227400, Pavir.9KG389200, Pavir.9KG002600, Pavir.3KG236000, Pavir.7KG056600, Pavir.9NG525600, Pavir.3KG085500,
Pavir.8NG091100, Pavir.1KG063200, Pavir.1NG494200, Pavir.8KG298200, Pavir.5KG676000, Pavir.1KG499600, Pavir.2NG529400, Pavir.5NG349500, Pavir.7KG351900, Pavir.1KG209700, Pavir.2NG450900, Pavir.7KG299900, Pavir.7KG189000, Pavir.9KG639800, Pavir.J262200, Pavir.9KG030500, Pavir.2NG036300, Pavir.4NG119100, Pavir.7KG370400, Pavir.5NG279700, Pavir.J303700, Pavir.8KG295900, Pavir.6NG284900, Pavir.9NG392300, Pavir.5KG229300,
Pavir.9NG453600, Pavir.4KG241600, Pavir.8KG209800, Pavir.9KG335900, Pavir.3NG056700, Pavir.4KG297800, Pavir.6KG150700, Pavir.9KG171200, Pavir.2NG359500, Pavir.J696600, Pavir.9KG529100, Pavir.1KG489400, Pavir.7NG056700, Pavir.7NG036500, Pavir.7NG414200, Pavir.7NG307500, Pavir.2KG352000, Pavir.1KG262700, Pavir.9NG829100, Pavir.9NG132800, Pavir.9KG232500, Pavir.5KG644100, Pavir.6KG221900, Pavir.9KG474400, Pavir.5NG007300,
Pavir.9NG301700, Pavir.3KG068500, Pavir.9NG519700, Pavir.1NG292300, Pavir.4NG216100, Pavir.2KG075200, Pavir.2KG356500, Pavir.4NG280100, Pavir.7NG034900, Pavir.9NG229300, Pavir.5NG141500, Pavir.6NG307300, Pavir.3KG125600, Pavir.8NG274400, Pavir.J423400, Pavir.2KG430900, Pavir.5NG003800, Pavir.5KG670900, Pavir.3NG137100, Pavir.1KG381500, Pavir.2KG389000, Pavir.4KG173600, Pavir.1KG304100, Pavir.2NG417800, Pavir.2NG119000,
Pavir.2NG110300, Pavir.7NG269200, Pavir.9NG703800, Pavir.7KG234800, Pavir.2KG195000, Pavir.6KG140500, Pavir.2NG476600, Pavir.2KG239300, Pavir.6NG117800, Pavir.2KG028600, Pavir.J118700, Pavir.3NG276700, Pavir.9KG306000, Pavir.6KG078800, Pavir.1KG249600, Pavir.2KG036200, Pavir.2NG000600, Pavir.6NG045300, Pavir.7NG389200, Pavir.9KG596000, Pavir.5NG484200, Pavir.1NG076600, Pavir.2KG390400, Pavir.9NG286500, Pavir.7NG318200,
Pavir.2KG191900, Pavir.4NG015500, Pavir.4NG030300, Pavir.1KG555900, Pavir.7KG098500, Pavir.8NG192200, Pavir.6NG130500, Pavir.6KG345200, Pavir.9NG305400, Pavir.1NG221500, Pavir.3KG464400, Pavir.9KG622400, Pavir.2NG276400, Pavir.2KG220900, Pavir.5KG389300, Pavir.2NG219200, Pavir.1KG038600, Pavir.2NG052100, Pavir.3KG190900, Pavir.7KG223200, Pavir.4KG246000, Pavir.5KG184500, Pavir.5KG084300, Pavir.7NG319500, Pavir.2NG104400,
Pavir.6KG177600, Pavir.2KG480500, Pavir.9KG103900, Pavir.7KG328800, Pavir.9NG338900, Pavir.7KG127100, Pavir.2KG410100, Pavir.5NG269700, Pavir.3NG265100, Pavir.6KG005200, Pavir.5KG410000, Pavir.1KG432100, Pavir.2KG056800, Pavir.3NG286300, Pavir.5KG119900, Pavir.1NG299000, Pavir.9KG377500, Pavir.8KG331200, Pavir.9NG516300, Pavir.J111900, Pavir.3NG060500, Pavir.4NG284100, Pavir.3KG485900, Pavir.1NG343100, Pavir.2NG355100,
Pavir.2NG461400, Pavir.2NG584000, Pavir.6NG225900, Pavir.2NG440200, Pavir.5NG028200, Pavir.9KG260000, Pavir.4KG096800, Pavir.1KG305900, Pavir.9KG055600, Pavir.9NG276100, Pavir.1KG357800, Pavir.4NG329300, Pavir.J519700, Pavir.2KG213400, Pavir.7KG435400, Pavir.7KG333200, Pavir.1NG266000, Pavir.5KG509200, Pavir.3KG218100, Pavir.9NG218000, Pavir.6KG050600, Pavir.3KG421300, Pavir.7NG285300, Pavir.3KG449400, Pavir.2KG215500,
Pavir.3KG392800, Pavir.5KG721100, Pavir.2NG128300, Pavir.9NG621800, Pavir.5KG015100, Pavir.4KG287900, Pavir.7NG119200, Pavir.5KG119000, Pavir.9KG385700, Pavir.3KG080900, Pavir.6NG299200, Pavir.3KG096600, Pavir.1NG472400, Pavir.3NG195600, Pavir.7KG314000, Pavir.5NG608700, Pavir.5NG642300, Pavir.2NG139300, Pavir.5KG178200, Pavir.5NG425600, Pavir.5KG737000, Pavir.8KG027000, Pavir.2NG318000, Pavir.7NG054000, Pavir.J223500,
Pavir.6KG022400, Pavir.7NG440200, Pavir.5NG238500, Pavir.5KG006000, Pavir.7NG261200, Pavir.4KG094400, Pavir.8KG094600, Pavir.7KG212300, Pavir.7NG008400, Pavir.6KG374200, Pavir.4KG041800, Pavir.3NG069400, Pavir.2KG293500, Pavir.J415800, Pavir.1KG521000, Pavir.1NG099500, Pavir.2NG473700, Pavir.1NG309200, Pavir.2KG452500, Pavir.7KG216700, Pavir.2NG042500, Pavir.J629400, Pavir.1NG103500, Pavir.5KG713900, Pavir.1KG422200,
Pavir.5KG148300, Pavir.1NG028800, Pavir.J116000, Pavir.6NG302900, Pavir.9KG002900, Pavir.9KG077200, Pavir.2KG536400, Pavir.7KG082000, Pavir.9NG452800, Pavir.2KG161300, Pavir.9KG416200, Pavir.6KG016600, Pavir.5KG477300, Pavir.2NG183000, Pavir.2KG201700, Pavir.5NG506900, Pavir.2NG631700, Pavir.5KG097600, Pavir.1NG250100, Pavir.7KG004000, Pavir.5NG323900, Pavir.6NG316000, Pavir.2KG147700, Pavir.1KG052900, Pavir.4KG295800,
Pavir.2NG149200, Pavir.9KG607100, Pavir.5NG088500, Pavir.7KG163600, Pavir.2NG057000, Pavir.3KG461900, Pavir.9NG085300, Pavir.1NG560100, Pavir.5NG035600, Pavir.8NG111000, Pavir.6NG198600, Pavir.9NG467200, Pavir.9NG624200, Pavir.3KG020400, Pavir.8KG220900, Pavir.9NG200800, Pavir.3KG248100, Pavir.6NG321100, Pavir.5KG779500, Pavir.J566300, Pavir.1NG402400, Pavir.5KG570500, Pavir.3KG277100, Pavir.1NG286300, Pavir.9KG560300,
Pavir.9NG355800, Pavir.5NG383500, Pavir.1KG049400, Pavir.8NG049800, Pavir.1NG148700, Pavir.9KG177200, Pavir.J754600, Pavir.4NG252800, Pavir.J762100, Pavir.7NG057600, Pavir.3KG208200, Pavir.J523000, Pavir.4NG183200, Pavir.J744700, Pavir.8NG212100, Pavir.4KG306300, Pavir.8NG033400, Pavir.1KG500000, Pavir.2NG180300, Pavir.2KG137900, Pavir.6NG333600, Pavir.7KG424000, Pavir.2KG582100, Pavir.8NG029500, Pavir.7NG102300,
Pavir.6KG062900, Pavir.8NG030200, Pavir.5NG360500, Pavir.4KG006700, Pavir.6NG163000, Pavir.9KG653000, Pavir.7NG319700, Pavir.9KG601700, Pavir.9KG596400, Pavir.5KG168400, Pavir.5KG496100, Pavir.J357200, Pavir.5KG059900, Pavir.4NG094700, Pavir.7NG054300, Pavir.9KG172700, Pavir.1NG270200, Pavir.3KG125900, Pavir.5NG580000, Pavir.5KG448100, Pavir.9KG558000, Pavir.4KG094200, Pavir.1KG010500, Pavir.2KG477500, Pavir.1KG183800,
Pavir.5NG097600, Pavir.5KG526600, Pavir.1NG007800, Pavir.4NG146000, Pavir.4KG234800, Pavir.1KG161500, Pavir.1NG083000, Pavir.7NG255900, Pavir.9KG035500, Pavir.8NG329600, Pavir.3KG534100, Pavir.1NG464700, Pavir.3KG467700, Pavir.1KG477100, Pavir.6KG376800, Pavir.5NG037000, Pavir.1NG146400, Pavir.7NG398400, Pavir.J253100, Pavir.5KG021500, Pavir.2KG265100, Pavir.4KG104600, Pavir.5NG218200, Pavir.5NG639200, Pavir.1KG353700,
Pavir.2NG025700, Pavir.2NG491100, Pavir.9NG338000, Pavir.5KG076200, Pavir.1KG387900, Pavir.9NG276200, Pavir.7KG176900, Pavir.8NG318300, Pavir.9NG043700, Pavir.9KG345300, Pavir.8KG095700, Pavir.2NG409700, Pavir.5KG425400, Pavir.7KG119000, Pavir.9KG052900, Pavir.9NG554600, Pavir.3NG056100, Pavir.2KG336900, Pavir.2NG354100, Pavir.2KG110900, Pavir.1NG057300, Pavir.7KG223000, Pavir.2NG613600, Pavir.8NG083000, Pavir.5KG495500,
Pavir.5KG717600, Pavir.7KG350800, Pavir.8NG049700, Pavir.7KG322900, Pavir.8NG195900, Pavir.9KG302600, Pavir.7NG059100, Pavir.1KG061800, Pavir.J004800, Pavir.6NG276600, Pavir.9KG196500, Pavir.1NG234200, Pavir.3KG439400, Pavir.5KG002100, Pavir.2KG358100, Pavir.2NG173200, Pavir.3KG436400, Pavir.7NG368400, Pavir.7NG257800, Pavir.2NG477100, Pavir.9NG628000, Pavir.6NG012600, Pavir.1KG444400, Pavir.3NG318900, Pavir.3NG313400,
Pavir.9NG630400, Pavir.3KG386900, Pavir.9NG232800, Pavir.9KG469700, Pavir.5KG497400, Pavir.7KG028300, Pavir.9NG019200, Pavir.7NG101100, Pavir.4KG130800, Pavir.3NG162500, Pavir.J287100, Pavir.8KG297700, Pavir.3KG323600, Pavir.8KG181100, Pavir.7KG296200, Pavir.7KG264600, Pavir.3NG291200, Pavir.5KG427500, Pavir.9NG853200, Pavir.9NG105700, Pavir.2NG448500, Pavir.9KG379900, Pavir.2KG173400, Pavir.1KG485900, Pavir.2NG532300,
Pavir.9NG520500, Pavir.2KG076600, Pavir.4NG256400, Pavir.8KG095900, Pavir.3KG065400, Pavir.8KG076000, Pavir.2NG037700, Pavir.8KG030900, Pavir.8NG233000, Pavir.7NG191700, Pavir.5KG589700, Pavir.3KG016800, Pavir.9NG252600, Pavir.3KG069600, Pavir.1KG440900, Pavir.9KG269900, Pavir.4NG158600, Pavir.J661800, Pavir.9NG036000, Pavir.J151000, Pavir.9KG199100, Pavir.1KG362900, Pavir.9KG231800, Pavir.4KG144500, Pavir.6KG336300,
Pavir.5KG045900, Pavir.5KG481400, Pavir.1NG373300, Pavir.5KG316500, Pavir.8NG332500, Pavir.2NG044800, Pavir.8NG324100, Pavir.1KG137300, Pavir.6NG094900, Pavir.7KG319800, Pavir.7NG424000, Pavir.1KG440000, Pavir.2KG327700, Pavir.4KG398500, Pavir.9KG447200, Pavir.2KG227600, Pavir.2KG182500, Pavir.2KG136700, Pavir.6NG359000, Pavir.1NG331300, Pavir.6NG248800, Pavir.8KG314900, Pavir.2KG033900, Pavir.1NG037800, Pavir.4KG076100,
Pavir.4NG196100, Pavir.2KG585300, Pavir.3KG132800, Pavir.7KG278400, Pavir.J768400, Pavir.9NG723900, Pavir.2NG645800, Pavir.8NG067600, Pavir.7KG210900, Pavir.8KG013600, Pavir.7NG229600, Pavir.5KG240000, Pavir.3NG074100, Pavir.1KG264800, Pavir.2KG503400, Pavir.1KG256400, Pavir.1NG532100, Pavir.6NG074200, Pavir.3KG237100, Pavir.2NG221800, Pavir.7KG320900, Pavir.3KG574600, Pavir.5NG264700, Pavir.3KG075300, Pavir.9NG772100,
Pavir.4NG334900, Pavir.8NG213800, Pavir.2KG205000, Pavir.5NG142700, Pavir.9KG529600, Pavir.9NG006500, Pavir.2KG111900, Pavir.7NG227000, Pavir.4NG159800, Pavir.9KG467600, Pavir.5KG725600, Pavir.1KG435500, Pavir.1KG319300, Pavir.1NG331200, Pavir.3NG038800, Pavir.6NG226500, Pavir.7KG394800, Pavir.J546200, Pavir.4KG402400, Pavir.7NG096100, Pavir.8NG155100, Pavir.2NG386800, Pavir.9KG001600, Pavir.3KG026000, Pavir.7KG210800,
Pavir.5NG573400, Pavir.6KG190700, Pavir.3KG509700, Pavir.3NG290200, Pavir.7KG325600, Pavir.1KG192000, Pavir.7KG239100, Pavir.9NG400600, Pavir.7KG047200, Pavir.5NG231700, Pavir.1NG514100, Pavir.7NG277000, Pavir.5KG570700, Pavir.1KG375700, Pavir.5NG209900, Pavir.6NG249200, Pavir.2NG344800, Pavir.6KG028300, Pavir.3KG177400, Pavir.1NG449100, Pavir.8NG089400, Pavir.1KG070000, Pavir.6KG034200, Pavir.7NG438000, Pavir.1KG172100,
Pavir.9NG152400, Pavir.2NG585600, Pavir.3KG348600, Pavir.2NG588800, Pavir.J675400, Pavir.1KG495900, Pavir.6KG046600, Pavir.5KG565000, Pavir.9NG268700, Pavir.4NG149500, Pavir.4NG078400, Pavir.3KG163600, Pavir.1KG513700, Pavir.8NG354000, Pavir.1KG502400, Pavir.5NG098700, Pavir.3KG576400, Pavir.9NG492400, Pavir.5NG159700, Pavir.8KG063000, Pavir.8KG316700, Pavir.2KG266400, Pavir.6NG215700, Pavir.2KG302800, Pavir.9NG149900,
Pavir.8NG257200, Pavir.8NG323200, Pavir.1KG017500, Pavir.5NG387800, Pavir.3KG441200, Pavir.9NG197500, Pavir.9NG130900, Pavir.J507000, Pavir.9KG484300, Pavir.6NG142500, Pavir.9NG823100, Pavir.9KG171100, Pavir.4KG279400, Pavir.3KG537200, Pavir.3KG374500, Pavir.6KG337500, Pavir.7NG200700, Pavir.2NG400400, Pavir.4NG315800, Pavir.5NG604200, Pavir.3KG295700, Pavir.5KG645400, Pavir.5KG342300, Pavir.3KG355200, Pavir.6NG300900,
Pavir.3KG323300, Pavir.4NG073600, Pavir.1NG163600, Pavir.J414100, Pavir.1NG223500, Pavir.3KG048900, Pavir.J183800, Pavir.2NG568000, Pavir.1NG088000, Pavir.9KG622100, Pavir.3NG212500, Pavir.1KG073200, Pavir.3KG523000, Pavir.5NG633200, Pavir.5KG312900, Pavir.7NG013000, Pavir.J745600, Pavir.4KG354600, Pavir.3KG087100, Pavir.9KG241600, Pavir.9NG645400, Pavir.9NG224400, Pavir.4NG076900, Pavir.7NG035500, Pavir.6KG212000,
Pavir.9NG601400, Pavir.4NG008000, Pavir.8KG385600, Pavir.4NG126300, Pavir.4NG212300, Pavir.5NG476600, Pavir.2NG184000, Pavir.3KG327900, Pavir.3NG010400, Pavir.5KG403000, Pavir.9NG853300, Pavir.6KG121300, Pavir.5NG075300, Pavir.8NG117600, Pavir.7NG194900, Pavir.6KG274700, Pavir.3KG484800, Pavir.2NG346300, Pavir.8NG032100, Pavir.7NG449300, Pavir.8KG006800, Pavir.2NG184800, Pavir.J064000, Pavir.5NG294000, Pavir.9KG619300,
Pavir.5KG153100, Pavir.5KG271700, Pavir.5NG616100, Pavir.4KG249400, Pavir.5NG074700, Pavir.3KG031900, Pavir.3NG227000, Pavir.5KG364400, Pavir.3NG072600, Pavir.5NG089400, Pavir.8KG017400, Pavir.1KG038900, Pavir.7NG153300, Pavir.J645600, Pavir.1NG168900, Pavir.7KG160200, Pavir.5KG248700, Pavir.1KG240800, Pavir.1KG404700, Pavir.7NG343100, Pavir.2KG316800, Pavir.2KG441500, Pavir.2KG587400, Pavir.9KG017300, Pavir.3NG101800,
Pavir.1NG455800, Pavir.1NG142600, Pavir.5KG018400, Pavir.7NG233100, Pavir.5NG295900, Pavir.5KG089000, Pavir.3NG040500, Pavir.9NG617900, Pavir.2NG404000, Pavir.6KG296400, Pavir.1NG004400, Pavir.8NG268400, Pavir.1KG291600, Pavir.5NG549900, Pavir.2NG389100, Pavir.3NG007300, Pavir.4KG185300, Pavir.5KG776300, Pavir.9NG821500, Pavir.6NG071700, Pavir.9KG345200, Pavir.6KG144200, Pavir.3KG181200, Pavir.2NG638800, Pavir.9KG358100,
Pavir.5KG688300, Pavir.5NG645500, Pavir.5NG410800, Pavir.J704200, Pavir.4KG005200, Pavir.5KG064700, Pavir.3KG199900, Pavir.4KG033700, Pavir.6NG287900, Pavir.2NG586400, Pavir.3NG232700, Pavir.4KG347200, Pavir.2NG469900, Pavir.6NG198000, Pavir.4NG095000, Pavir.9KG012400, Pavir.1KG306400, Pavir.5NG202900, Pavir.9NG239400, Pavir.1KG153700, Pavir.8KG375400, Pavir.2NG062900, Pavir.8NG171700, Pavir.J061000, Pavir.4NG077300,
Pavir.9KG046700, Pavir.9KG053100, Pavir.9NG665700, Pavir.5KG040400, Pavir.2NG446100, Pavir.9NG664300, Pavir.2KG362200, Pavir.6NG282800, Pavir.1KG206900, Pavir.9NG160300, Pavir.1NG150000, Pavir.2KG254000, Pavir.7NG255700, Pavir.8NG010500, Pavir.1KG024900, Pavir.5NG257800, Pavir.3NG310400, Pavir.4KG198700, Pavir.5KG571100, Pavir.3KG433300, Pavir.J220500, Pavir.3NG113300, Pavir.5NG328800, Pavir.9NG373200, Pavir.3NG075900,
Pavir.1NG242000, Pavir.7NG301300, Pavir.J666700, Pavir.2NG354800, Pavir.1KG452100, Pavir.7NG081000, Pavir.5KG770600, Pavir.7NG001000, Pavir.3NG029500, Pavir.6NG275900, Pavir.8NG197400, Pavir.3KG123700, Pavir.9KG354100, Pavir.8KG067500, Pavir.5KG399900, Pavir.7NG050200, Pavir.J540100, Pavir.2NG047100, Pavir.9NG735900, Pavir.1NG176700, Pavir.9NG194300, Pavir.9NG820800, Pavir.3KG310900, Pavir.2KG380600, Pavir.1NG271700,
Pavir.9KG469000, Pavir.9KG388100, Pavir.4KG095800, Pavir.4KG404100, Pavir.5KG194400, Pavir.2NG620300, Pavir.6KG386900, Pavir.3KG087000, Pavir.8KG011000, Pavir.9NG841800, Pavir.6KG370400, Pavir.6KG370100, Pavir.2NG248300, Pavir.5KG697400, Pavir.4NG148900, Pavir.1NG085100, Pavir.9KG347900, Pavir.5NG410600, Pavir.9KG110400, Pavir.5NG294700, Pavir.9NG684400, Pavir.2KG168500, Pavir.7KG363400, Pavir.9NG415700, Pavir.2NG337800,
Pavir.7NG353200, Pavir.2NG385800, Pavir.2NG223900, Pavir.3KG405900, Pavir.7KG071600, Pavir.4KG324600, Pavir.9NG348500, Pavir.9NG395600, Pavir.9KG052500, Pavir.1NG498800, Pavir.8NG289300, Pavir.7KG268200, Pavir.1NG071900, Pavir.5NG136900, Pavir.9NG628900, Pavir.1KG089700, Pavir.2KG472200, Pavir.7NG206300, Pavir.4KG289100, Pavir.6NG003100, Pavir.7NG030900, Pavir.J534100, Pavir.9KG364500, Pavir.5KG505400, Pavir.3NG205100,
Pavir.1KG117700, Pavir.1NG482800, Pavir.7KG160400, Pavir.8KG156600, Pavir.J364700, Pavir.3KG492800, Pavir.2NG104600, Pavir.7KG357000, Pavir.1KG153800, Pavir.1KG197700, Pavir.1NG445900, Pavir.7NG315400, Pavir.9NG567200, Pavir.8KG111300, Pavir.5NG577100, Pavir.6NG109200, Pavir.5KG088200, Pavir.9NG260000, Pavir.7KG422700, Pavir.5KG042500, Pavir.5NG386700, Pavir.5NG096300, Pavir.5NG201200, Pavir.9KG340200, Pavir.5KG648800,
Pavir.J738600, Pavir.3KG474700, Pavir.4NG193800, Pavir.4KG122900, Pavir.2NG113200, Pavir.2NG295200, Pavir.7NG176400, Pavir.2KG458600, Pavir.6NG097200, Pavir.2KG330800, Pavir.7NG193400, Pavir.8KG198100, Pavir.7KG035400, Pavir.6KG074800, Pavir.6KG413200, Pavir.4NG250300, Pavir.5KG066200, Pavir.6KG154100, Pavir.9KG512100, Pavir.1NG342100, Pavir.9NG193100, Pavir.1KG217000, Pavir.1KG523500, Pavir.2KG513900, Pavir.5KG527300,
Pavir.9KG014400, Pavir.2KG007800, Pavir.3NG247900, Pavir.9NG357800, Pavir.9KG126400, Pavir.1KG113300, Pavir.3KG326100, Pavir.2NG599500, Pavir.4NG244800, Pavir.9NG679900, Pavir.4KG177900, Pavir.2KG255800, Pavir.4KG075600, Pavir.9KG107400, Pavir.3KG057300, Pavir.1KG295300, Pavir.9NG712400, Pavir.9KG244300, Pavir.4NG179600, Pavir.5KG726400, Pavir.2KG364700, Pavir.5NG201700, Pavir.7KG369200, Pavir.5KG430200, Pavir.J276500,
Pavir.7NG257900, Pavir.5NG280900, Pavir.7NG144400, Pavir.4NG068600, Pavir.9KG633000, Pavir.2KG090100, Pavir.2NG163000, Pavir.7NG275800, Pavir.5NG143000, Pavir.J193100, Pavir.5NG363600, Pavir.4KG375800, Pavir.J107600, Pavir.5KG339100, Pavir.6KG186300, Pavir.3KG375300, Pavir.8NG182300, Pavir.J653100, Pavir.8KG383100, Pavir.4KG174200, Pavir.3KG049700, Pavir.8KG170900, Pavir.5NG168000, Pavir.J610300, Pavir.1KG265000,
Pavir.9NG408600, Pavir.4NG239500, Pavir.1NG471300, Pavir.9KG226700, Pavir.6NG185900, Pavir.1KG277500, Pavir.6KG236200, Pavir.2NG415300, Pavir.2KG512600, Pavir.1NG314100, Pavir.2NG491000, Pavir.3KG282700, Pavir.7KG044400, Pavir.2NG230100, Pavir.9KG283900, Pavir.5KG597300, Pavir.1NG063800, Pavir.7KG213100, Pavir.9KG473400, Pavir.3NG177900, Pavir.5KG315000, Pavir.1KG101500, Pavir.9NG544500, Pavir.1KG402200, Pavir.9KG308900,
Pavir.5NG439500, Pavir.5NG306900, Pavir.1KG470500, Pavir.5NG044500, Pavir.3KG315000, Pavir.J751400, Pavir.3KG271600, Pavir.1NG466500, Pavir.9KG282000, Pavir.9NG754000, Pavir.1KG535600, Pavir.2NG101800, Pavir.1KG308000, Pavir.2KG028200, Pavir.5NG549500, Pavir.2NG570400, Pavir.4KG323000, Pavir.9NG354000, Pavir.9NG458900, Pavir.5NG472600, Pavir.2KG153700, Pavir.9KG388700, Pavir.5NG336000, Pavir.3NG294200, Pavir.3KG295800,
Pavir.7NG421700, Pavir.5NG128400, Pavir.J167500, Pavir.4NG277900, Pavir.9NG777800, Pavir.9NG158800, Pavir.5NG173700, Pavir.5NG469500, Pavir.5NG522300, Pavir.8NG020800, Pavir.9NG108100, Pavir.3KG487900, Pavir.9NG400700, Pavir.7KG055700, Pavir.4NG092500, Pavir.1KG214800, Pavir.4KG092700, Pavir.9NG822400, Pavir.7KG096300, Pavir.8NG264200, Pavir.5NG535300, Pavir.5KG698900, Pavir.3NG227300, Pavir.7KG117500, Pavir.8KG008200,
Pavir.9KG599300
